One subsystem of AGORA2 Methylobacterium radiotolerans JCM 2831, a genome-scale metabolic model of Methylobacterium radiotolerans JCM 2831, version 2.01: 11 reactions and 11 genes.
Reactions are grouped by the subsystem they have in other AGORA2 strains.

- N6-(1,2-Dicarboxyethyl)-AMP <-> AMP + Fumarate in the cytoplasm. adenylsuccinate lyase (EC 4.3.2.2), encoded by 426355.14.peg.5700. Rhea 16856; KEGG R01083; MetaNetX MNXR95493.
- (S)-2-[5-Amino-1-(5-phospho-D-ribosyl)imidazole-4-carboxamido]succinate <-> 5-Amino-1-(5-Phospho-D-ribosyl)imidazole-4-carboxamide + Fumarate in the cytoplasm. adenylosuccinate lyase (EC 4.3.2.2), encoded by 426355.14.peg.5700. MetaNetX MNXR95494.
- 10-Formyltetrahydrofolate + 5-Amino-1-(5-Phospho-D-ribosyl)imidazole-4-carboxamide <-> 5-Formamido-1-(5-phospho-D-ribosyl)imidazole-4-carboxamide + 5,6,7,8-Tetrahydrofolate in the cytoplasm. Phosphoribosylaminoimidazolecarboxamide Formyltransferase (EC 2.1.2.3), encoded by 426355.14.5657_12.peg. Rhea 22195; KEGG R04560; MetaNetX MNXR95639.
- Water + IMP <-> 5-Formamido-1-(5-phospho-D-ribosyl)imidazole-4-carboxamide in the cytoplasm. IMP Cyclohydrolase (EC 2.1.2.3, 3.5.4.10), encoded by 426355.14.5657_12.peg. Rhea 18448; KEGG R01127; MetaNetX MNXR100783.
- L-glutamine + Water + 5-Phospho-alpha-D-ribose 1-diphosphate -> L-glutamate + Diphosphate + 5-Phospho-beta-D-ribosylamine in the cytoplasm. Glutamine Phosphoribosyldiphosphate Amidotransferase (EC 2.4.2.14), encoded by 426355.14.3985.peg. Rhea 14908; KEGG R01072; MetaNetX MNXR100287.
- ATP + Glycine + 5-Phospho-beta-D-ribosylamine -> ADP + N1-(5-Phospho-D-ribosyl)glycinamide + proton + hydrogenphosphate in the cytoplasm. phosphoribosylglycinamide synthetase (EC 6.3.4.13), encoded by 426355.14.1557.peg. MetaNetX MNXR69784.
- 10-Formyltetrahydrofolate + N1-(5-Phospho-D-ribosyl)glycinamide -> N2-Formyl-N1-(5-phospho-D-ribosyl)glycinamide + proton + 5,6,7,8-Tetrahydrofolate in the cytoplasm. phosphoribosylglycinamide formyltransferase, irreversible (EC 2.1.2.2), encoded by 426355.14.515_3.peg. MetaNetX MNXR2551.
- ATP + N2-Formyl-N1-(5-phospho-D-ribosyl)glycinamide + L-glutamine + Water -> ADP + 2-(Formamido)-N1-(5-phospho-D-ribosyl)acetamidine + L-glutamate + proton + hydrogenphosphate in the cytoplasm. Phosphoribosylformylglycinamidine Synthase (EC 6.3.5.3), encoded by 426355.14.1171_5.peg or 426355.14.4439_6.peg or 426355.14.4440_7.peg. MetaNetX MNXR103165.
- ATP + 2-(Formamido)-N1-(5-phospho-D-ribosyl)acetamidine -> ADP + 5-amino-1-(5-phospho-D-ribosyl)imidazole + 2 proton + hydrogenphosphate in the cytoplasm. phosphoribosylaminoimidazole synthase (EC 6.3.3.1), encoded by 426355.14.516_8.peg. MetaNetX MNXR103157.
- 5-amino-1-(5-phospho-D-ribosyl)imidazole + ATP + Bicarbonate -> 5-amino-1-(5-phospho-D-ribosyl)imidazole-4-carboxylate + ADP + proton + hydrogenphosphate in the cytoplasm. Phosphoribosylaminoimidazole carboxylase (EC 4.1.1.21), encoded by 426355.14.1106_15.peg. MetaNetX MNXR79878.
- 5-amino-1-(5-phospho-D-ribosyl)imidazole-4-carboxylate + L-aspartate + ATP -> (S)-2-[5-Amino-1-(5-phospho-D-ribosyl)imidazole-4-carboxamido]succinate + ADP + proton + hydrogenphosphate in the cytoplasm. phosphoribosylaminoimidazolesuccinocarboxamide synthase (EC 6.3.2.6), encoded by 426355.14.3563_10.peg. MetaNetX MNXR103158.

Subsystem: Purine synthesis